One subsystem of 1359168.3 (emmamglass/ProbioticsAndWomensHealth), a genome-scale metabolic model of Orientia chuto str. Dubai: 35 reactions and 26 genes.
The model file names no subsystems; reactions are grouped by the subsystem or pathway that their identifiers have in BiGG, VMH, KEGG or MetaCyc, so a group may be only a fragment of its pathway.
Gene identifiers with a prefix, such as ots:OTBS_0027, appear to be sequence matches in KEGG and can belong to other species.

1. 2'-Deoxyguanosine 5'-diphosphate:oxidized-thioredoxin, EC 1.17.4.1
   GDP + trdrd <-> dGDP + H2O + trdox  (cytosol)
   Genes: ots:OTBS_0027 or ots:OTBS_0026

2. Dgmp Phosphotransferase, EC 2.7.4.12, 2.7.4.8
   dGMP + ATP + H+ <-> ADP + dGDP  (cytosol)
   Genes: ott:OTT_0835

3. Dgdp Phosphotransferase, EC 2.7.4.6
   ATP + dGDP <-> ADP + dGTP  (cytosol)
   Genes: ots:OTBS_1862

4. 2'-Deoxyguanosine 5'-triphosphate diphosphohydrolase, EC 3.6.1.-, 3.6.1.19
   dGTP + H2O -> PPi + 2 H+ + dGMP  (cytosol)
   Genes: cst:CLOST_0588

5. 2'-Deoxyguanosine 5'-monophosphate phosphohydrolase, EC 3.1.3.5
   H2O + dGMP -> Deoxyguanosine + Phosphate  (cytosol)
   Genes: hip:CGSHiEE_04680

6. 2'-Deoxyadenosine 5'-diphosphate:oxidized-thioredoxin, EC 1.17.4.1
   ADP + trdrd <-> dADP + H2O + trdox  (cytosol)
   Genes: ots:OTBS_0027 or ots:OTBS_0026

7. Atp:Damp Phosphotransferase, EC 2.7.4.11, 2.7.4.3
   ATP + H+ + dAMP <-> ADP + dADP  (cytosol)
   Genes: ott:OTT_1065

8. Dadp Phosphotransferase, EC 2.7.4.6
   ATP + dADP <-> dATP + ADP  (cytosol)
   Genes: ots:OTBS_1862

9. 3.6.4.9-RXN, EC 3.6.1.15, 3.6.1.3, 3.6.1.5
   ATP + H2O -> ADP + Phosphate + H+  (cytosol)
   Genes: saci:Sinac_7086

10. APS:ATP adenylyltransferase, EC 2.7.7.53
   APS + ATP -> Sulfate + AppppA + H+  (cytosol)
   Genes: cef:CE0265

11. ADP:ATP adenylyltransferase, EC 2.7.7.53
   ATP + ADP -> Phosphate + H+ + AppppA  (cytosol)
   Genes: cef:CE0265

12. Sulfate Adenylyltransferase, EC 2.7.7.4
   PPi + APS -> ATP + Sulfate  (cytosol)
   Genes: cii:CIMIT_10715 or cad:Curi_c25190 or gfe:Gferi_06085 or tmo:TMO_0687 or mro:MROS_0864

13. Adenylylsulfate Kinase, EC 2.7.1.25
   ATP + APS <-> 3-phosphoadenylylsulfate + ADP + H+  (cytosol)
   Genes: cad:Curi_c25190 or gfe:Gferi_06085 or tmo:TMO_0687 or mro:MROS_0864

14. 5'-Nucleotidase, EC 3.1.3.5
   AMP + H2O -> Adenosine + Phosphate  (cytosol)
   Genes: hip:CGSHiEE_04680

15. Adenylokinase, EC 2.7.4.3
   ATP + AMP + H+ <-> 2 ADP  (cytosol)
   Genes: ott:OTT_1065

16. Guanine Deaminase, EC 3.5.4.3
   Guanine + H2O + H+ -> XAN + NH3  (cytosol)
   Genes: rru:Rru_A0650

17. Gtp Diphosphokinase, EC 2.7.6.5
   ATP + GTP <-> AMP + 2 H+ + Guanosine 5'-triphosphate,3'-diphosphate  (cytosol)
   Genes: rbt:NOVO_03350 or ott:OTT_0261

18. Guanosine-5'-Triphosphate,3'-Diphosphate Pyrophosphatase, EC 3.6.1.11, 3.6.1.40
   Guanosine 5'-triphosphate,3'-diphosphate + H2O -> Phosphate + H+ + Guanosine 3',5'-bis(diphosphate)  (cytosol)
   Genes: tav:G4V39_10830 or ots:OTBS_0465

19. Guanosine-3',5'-bis(diphosphate) 3'-pyrophosphohydrolase, EC 3.1.7.2
   Guanosine 3',5'-bis(diphosphate) + H2O -> PPi + GDP  (cytosol)
   Genes: ots:OTBS_0089 or ots:OTBS_1074 or ott:OTT_1649 or ott:OTT_0665 or ots:OTBS_1974 or rbt:NOVO_03350 or ott:OTT_0261

20. XTP pyrophosphohydrolase, EC 3.6.1.-, 3.6.1.19, 3.6.1.66
   XTP + H2O -> PPi + 2 H+ + XMP  (cytosol)
   Genes: cst:CLOST_0588

21. Xanthosine 5'-Phosphate Phosphohydrolase, EC 3.1.3.5
   XMP + H2O -> Xanthosine + Phosphate  (cytosol)
   Genes: hip:CGSHiEE_04680

22. GTP diphosphohydrolase (diphosphate-forming), EC 3.6.1.19, 3.6.1.8
   H2O + GTP -> PPi + 2 H+ + GMP  (cytosol)
   Genes: cst:CLOST_0588

23. Guanylate Kinase, EC 2.7.4.8
   GMP + ATP + H+ <-> ADP + GDP  (cytosol)
   Genes: ott:OTT_0835

24. 5'-AMP nucleotidase, EC 3.1.3.5
   H2O + GMP <-> Guanosine + Phosphate  (cytosol)
   Genes: hip:CGSHiEE_04680

25. ATP:IDP phosphotransferase, EC 2.7.4.6
   IDP + ATP <-> ADP + ITP  (cytosol)
   Genes: ots:OTBS_1862

26. Inosine 5'-triphosphate pyrophosphohydrolase, EC 3.6.1.-, 3.6.1.19, 3.6.1.8
   ITP + H2O -> PPi + 2 H+ + IMP  (cytosol)
   Genes: cst:CLOST_0588

27. 5'-AMP nucleotidase, EC 3.1.3.5, 3.1.3.99
   IMP + H2O <-> Inosine + Phosphate  (cytosol)
   Genes: hip:CGSHiEE_04680

28. ATP:ADP phosphatransferase
   ->
   Genes: ots:OTBS_1862 Closed in the default model.

29. Gdp Phosphotransferase, EC 2.7.4.6
   ATP + GDP <-> ADP + GTP  (cytosol)
   Genes: ots:OTBS_1862

30. Atp:Didp Phosphotransferase, EC 2.7.4.6
   dIDP + ATP <-> dITP + ADP  (cytosol)
   Genes: ots:OTBS_1862

31. 2'-Deoxyinosine-5'-triphosphate pyrophosphohydrolase, EC 3.6.1.-, 3.6.1.19
   dITP + H2O -> dIMP + PPi + 2 H+  (cytosol)
   Genes: cst:CLOST_0588

32. Adenylate Cyclase, Nucleus, EC 4.6.1.1
   ATP -> cAMP + PPi + H+  (cytosol)
   Genes: arp:NIES39_E02730 or bbt:BBta_6677

33. Guanylate Cyclase, Nucleus, EC 4.6.1.1, 4.6.1.2
   GTP -> cGMP + PPi + H+  (cytosol)
   Genes: arp:NIES39_E02730 or bbt:BBta_6677

34. 2'-Deoxyadenosine 5'-monophosphate phosphohydrolase, EC 3.1.3.5
   dAMP + H2O -> Deoxyadenosine + Phosphate  (cytosol)
   Genes: hip:CGSHiEE_04680

35. ATP:deoxyadenosine 5'-phosphotransferase, EC 2.7.1.76
   ATP + Deoxyadenosine <-> ADP + H+ + dAMP  (cytosol)

Subsystem: Purine metabolism